A KEGG organism pathway
Organism: Deinococcus radiodurans (Prokaryotes > Bacteria > Deinococcota > Deinococcus)
Projected from a reference pathway through KEGG orthologs, so not all of it need apply to this organism.

Reaction sequence 1 (genes listed for only part of it)
1. Geranylgeranyl diphosphate => Prephytoene diphosphate. 2 Geranylgeranyl diphosphate <=> Diphosphate + Prephytoene diphosphate (R02065, EC 2.5.1.32). Catalysed by 15-cis-phytoene synthase: DR_0862.
2. Prephytoene diphosphate => 15-cis-Phytoene. Prephytoene diphosphate <=> Diphosphate + 15-cis-Phytoene (R04218, EC 2.5.1.32). Catalysed by 15-cis-phytoene synthase: DR_0862.
3. 15-cis-Phytoene => 15,9'-dicis-Phytofluene. Reaction R09653. No gene is listed for this step.
4. 15,9'-dicis-Phytofluene => 9,15,9'-tricis-zeta-Carotene. Reaction R09654. No gene is listed for this step.
5. 9,15,9'-tricis-zeta-Carotene => 9,9'-dicis-zeta-Carotene. Reaction R09655. No gene is listed for this step.
6. 9,9'-dicis-zeta-Carotene => 7,9,9'-tricis-Neurosporene. Reaction R09656. No gene is listed for this step.
7. 7,9,9'-tricis-Neurosporene => 7,9,7',9'-tetracis-Lycopene. Reaction R09658. No gene is listed for this step.
8. 7,9,7',9'-tetracis-Lycopene => Lycopene. Reaction R07512. No gene is listed for this step.
9. From the product of step 2: 15-cis-Phytoene => all-trans-Phytofluene. 15-cis-Phytoene + Acceptor <=> all-trans-Phytofluene + Reduced acceptor (R09692, EC 1.3.99.28, 1.3.99.29, 1.3.99.31). Catalysed by phytoene desaturase: DR_0861.
10. all-trans-Phytofluene => all-trans-zeta-Carotene. all-trans-Phytofluene + Acceptor <=> all-trans-zeta-Carotene + Reduced acceptor (R04787, EC 1.3.99.28, 1.3.99.29, 1.3.99.31). Catalysed by phytoene desaturase: DR_0861.
11. all-trans-zeta-Carotene => all-trans-Neurosporene. all-trans-zeta-Carotene + Reduced acceptor + Oxygen <=> all-trans-Neurosporene + 2 H2O + Acceptor (R04798, EC 1.3.99.26, 1.3.99.28, 1.3.99.31). Catalysed by phytoene desaturase: DR_0861.
12. all-trans-Neurosporene => Lycopene. all-trans-Neurosporene + Reduced acceptor + Oxygen <=> Lycopene + Acceptor + 2 H2O (R04800, EC 1.3.99.26, 1.3.99.31). Catalysed by phytoene desaturase: DR_0861.

Reaction sequence 2 (genes listed for only part of it)
1. Lycopene <=> gamma-Carotene (R05341, EC 5.5.1.19). Catalysed by lycopene beta-cyclase: DR_0801; lycopene beta-cyclase: DR_0091.
2. gamma-Carotene <=> beta-Carotene (R03824, EC 5.5.1.19). Catalysed by lycopene beta-cyclase: DR_0801; lycopene beta-cyclase: DR_0091.
3. beta-Carotene => beta-Cryptoxanthin. Reaction R07558. No gene is listed for this step.
4. beta-Cryptoxanthin => Zeaxanthin. Reaction R07559. No gene is listed for this step.

Further reactions
- delta-Carotene <=> alpha-Carotene (R06962, EC 5.5.1.19). Catalysed by lycopene beta-cyclase: DR_0801.
- Prephytoene diphosphate => 15-cis-Phytoene. Prephytoene diphosphate <=> all-trans-Phytoene + Diphosphate (R07270, EC 2.5.1.32). Catalysed by 15-cis-phytoene synthase: DR_0862.
- all-trans-Neurosporene <=> beta-Zeacarotene (R04801, EC 5.5.1.19). Catalysed by lycopene beta-cyclase: DR_0801.
- beta-Zeacarotene <=> 7,8-Dihydro-beta-carotene (R07856, EC 5.5.1.19). Catalysed by lycopene beta-cyclase: DR_0801.

Compounds on the reference map, across all species
Geranylgeranyl diphosphate; trans,trans-Farnesyl diphosphate; beta-Carotene; Prephytoene diphosphate; Presqualene diphosphate; all-trans-Phytoene; all-trans-Phytofluene; 15-cis-Phytoene; all-trans-zeta-Carotene; all-trans-Neurosporene; Lycopene; alpha-Carotene; beta-Zeacarotene; gamma-Carotene; Abscisate; Zeaxanthin; Antheraxanthin; Astaxanthin; Canthaxanthin; Capsanthin; Capsorubin; delta-Carotene; Zeinoxanthin; beta-Cryptoxanthin; Echinenone; Lutein; Neoxanthin; Neurosporaxanthin; Torulene; Violaxanthin; Strigol; Phaseic acid; 9'-cis-Neoxanthin; 9-cis-Violaxanthin; Xanthoxin; Xanthoxic acid; Abscisic aldehyde; Abscisic alcohol; 8'-Hydroxyabscisate; 9,9'-dicis-zeta-Carotene; 7,9,7',9'-tetracis-Lycopene; 1'-Hydroxy-gamma-carotene; 1'-Hydroxytorulene; 1'-Hydroxy-gamma-carotene glucoside; 1'-Hydroxy-gamma-carotene glucoside ester; 3,4-Dehydrolycopene; 3,4-Dehydrorhodopin; Anhydrorhodovibrin; Rhodovibrin; Hydroxyspirilloxanthin; Spirilloxanthin; 2-Ketospirilloxanthin; 2,2'-Diketospirilloxanthin; 3,4-Dihydroanhydrorhodovibrin; 3',4'-Dihydrorhodovibrin; 3,4,3',4'-Tetrahydrospirilloxanthin; Chloroxanthin; 3,4-Dihydrospheroidene; Demethylspheroidene; Spheroidene; Hydroxyspheroidene; Spheroidenone; Hydroxyspheroidenone; Chlorobactene; Hydroxychlorobactene; Hydroxychlorobactene glucoside; Hydroxychlorobactene glucoside ester; (2'S)-Deoxymyxol 2'-(2,4-di-O-methyl-alpha-L-fucoside); (3R,2'S)-Myxol 2'-(2,4-di-O-methyl-alpha-L-fucoside); (2'S)-Deoxymyxol 2'-alpha-L-fucoside; (3R,2'S)-Myxol 2'-alpha-L-fucoside; (3S,2'S)-4-Ketomyxol 2'-alpha-L-fucoside; Isorenieratene; 3'-Hydroxyechinenone; 3-Hydroxyechinenone; Phoenicoxanthin; Adonixanthin; Zeaxanthin diglucoside; Abscisic acid glucose ester; Dihydrophaseic acid; alpha-Cryptoxanthin; Thermocryptoxanthin; Thermozeaxanthin; Thermobiszeaxanthin; 4,4'-Diapophytoene; 4,4'-Diaponeurosporene; 4,4'-Diaponeurosporenic acid; Glucosyl-4,4'-diaponeurosporenoate; Staphyloxanthin; Rhodopinal; Rhodopinal glucoside; (2S,2'S)-Oscillol; (2S,2'S)-Oscillol 2,2'-di(alpha-L-fucoside); epsilon-Carotene; R.g.-Keto I; R.g.-Keto III; Thiothece-474; Okenone; Caloxanthin; Nostoxanthin; 7,8-Dihydro-beta-carotene; beta-Isorenieratene; Astaxanthin diester; Strigolactone ABC-rings; 5-Deoxystrigol; 7,9,9'-tricis-Neurosporene; 9,15,9'-tricis-zeta-Carotene; 15,9'-dicis-Phytofluene; 1-Hydroxy-1,2-dihydrolycopene; 4,4'-Diapolycopene; 4,4'-Diapolycopenedial; 4'-Apo-beta,psi-caroten-4'-al; 9-cis-beta-Carotene; 9-cis-10'-Apo-beta-carotenal; Carlactone; 4,4'-Diapolycopene-4,4'-dioate; Dihydroisopentenyldehydrorhodopin; Isopentenyldehydrorhodopin; Dihydrobisanhydrobacterioruberin; 1'-Hydroxy-1',2'-dihydro-beta,psi-caroten-4'-one; Bisanhydrobacterioruberin; Monoanhydrobacterioruberin; Bacterioruberin

The pathway described above: Carotenoid biosynthesis - Deinococcus radiodurans
KEGG pathway dra00906
Class: Metabolism > Metabolism of terpenoids and polyketides

Modules complete in this genome
- Lycopene biosynthesis, geranylgeranyl-PP => lycopene (M00097)

Related pathways
- Terpenoid backbone biosynthesis
